DNA replication in Hyaloperonospora arabidopsidis Emoy2

Class: Genetic information processing. Proteins placed by automatic annotation (unreviewed entries).

Member: ribonucleoside-diphosphate reductase (EC 1.17.4.1). Genes: HpaG800704 (M4B357)
  a 2'-deoxyribonucleoside 5'-diphosphate + [thioredoxin]-disulfide + H2O = a ribonucleoside 5'-diphosphate + [thioredoxin]-dithiol [RHEA:23252]
